Phosphatidylglycerol biosynthesis in Thermodesulforhabdus norvegica

Class: Phospholipid metabolism. Proteins placed by automatic annotation (unreviewed entries).

Other members. Genes: SAMN05660836_00605 (A0A1I4RHA9)
